Glutathione biosynthesis in [Pantoea] beijingensis

Class: Sulfur metabolism. Proteins placed by automatic annotation (unreviewed entries).

Sub-pathway: glutathione from L-cysteine and L-glutamate
Step 1 of 2: glutamate--cysteine ligase (EC 6.3.2.2). Genes: gshA (ED28_12620, A0A443ICJ5)
  L-cysteine + L-glutamate + ATP = gamma-L-glutamyl-L-cysteine + ADP + phosphate + H(+) [RHEA:13285]
Step 2 of 2: glutathione synthase (EC 6.3.2.3). Genes: gshB (ED28_11615, A0A443ICQ7)
  gamma-L-glutamyl-L-cysteine + glycine + ATP = glutathione + ADP + phosphate + H(+) [RHEA:13557]
